Oxidative phosphorylation - Evansella cellulosilytica
KEGG pathway bco00190
Organism: Evansella cellulosilytica (Prokaryotes > Bacteria > Bacilli > Evansella)
Genes are placed on KEGG's reference pathway by orthology. The organism may not use every step.
Class: Metabolism > Energy metabolism

Reactions:
* Succinate + Quinone => Fumarate + Hydroquinone. Quinone + Succinate <=> Hydroquinone + Fumarate (R02164, EC 1.3.5.1). Catalysed by succinate dehydrogenase flavoprotein subunit: Bcell_3156; succinate dehydrogenase iron-sulfur subunit: Bcell_3155; succinate dehydrogenase cytochrome b subunit: Bcell_3157.
* Ubiquinone + NADH + H+ => Ubiquinol + NAD+. Ubiquinone + NADH + H+ + 4 H+ <=> Ubiquinol + NAD+ + 4 H+ (R11945, EC 7.1.1.2). Catalysed by NADH-quinone oxidoreductase subunit A: Bcell_4065; NADH-quinone oxidoreductase subunit B: Bcell_4064; NADH-quinone oxidoreductase subunit C: Bcell_4063; NADH-quinone oxidoreductase subunit D: Bcell_4062; NADH-quinone oxidoreductase subunit H: Bcell_4061; NADH-quinone oxidoreductase subunit I: Bcell_4060; NADH-quinone oxidoreductase subunit J: Bcell_4059; NADH-quinone oxidoreductase subunit K: Bcell_4058; NADH-quinone oxidoreductase subunit L: Bcell_4057; NADH-quinone oxidoreductase subunit M: Bcell_4056; NADH-quinone oxidoreductase subunit N: Bcell_4055.

Other genes on the map:
* Bcell_0912: FAD-dependent pyridine nucleotide-disulfide oxidoreductase [K03885; EC 1.6.5.9]
* Bcell_3402: NADH dehydrogenase (ubiquinone) [K03885; EC 1.6.5.9]
* Bcell_3409: FAD-dependent pyridine nucleotide-disulfide oxidoreductase [K03885; EC 1.6.5.9]
* Bcell_1889: Rieske (2Fe-2S) iron-sulfur domain [K03886; EC 7.1.1.8]
* Bcell_1890: Cytochrome b/b6 domain [K03887; EC 7.1.1.8]
* Bcell_1891: cytochrome b subunit of the bc complex-like protein [K03888; EC 7.1.1.8]
* Bcell_2315: protoheme IX farnesyltransferase [K02257; EC 2.5.1.141]
* Bcell_2641: protoheme IX farnesyltransferase [K02257; EC 2.5.1.141]
* Bcell_2637: cytochrome C oxidase subunit IV [K02277; EC 7.1.1.9]
* Bcell_2638: Cytochrome-c oxidase [K02276; EC 7.1.1.9]
* Bcell_0329: cytochrome c oxidase subunit I [K02274; EC 7.1.1.9]
* Bcell_2318: cytochrome c oxidase subunit I [K02274; EC 7.1.1.9]
* Bcell_2639: cytochrome c oxidase, subunit I [K02274; EC 7.1.1.9]
* Bcell_0330: cytochrome c oxidase subunit II [K02275; EC 7.1.1.9]
* Bcell_2317: cytochrome c oxidase subunit II [K02275; EC 7.1.1.9]
* Bcell_2640: cytochrome c oxidase, subunit II [K02275; EC 7.1.1.9]
* Bcell_2314: cytochrome c oxidase subunit II [K02275; EC 7.1.1.9]
* Bcell_2642: cytochrome oxidase assembly [K02259; EC 1.17.99.9]
* Bcell_0256: cytochrome bd ubiquinol oxidase subunit I [K00425; EC 7.1.1.7]
* Bcell_2355: cytochrome bd ubiquinol oxidase subunit I [K00425; EC 7.1.1.7]
* Bcell_0255: cytochrome bd-type quinol oxidase subunit 2-like protein [K00426; EC 7.1.1.7]
* Bcell_2356: cytochrome d ubiquinol oxidase subunit II [K00426; EC 7.1.1.7]
* Bcell_3731: LPXTG-motif cell wall anchor domain protein [K08738]
* Bcell_4070: ATP synthase F1, alpha subunit [K02111; EC 7.1.2.2, 7.2.2.1]
* Bcell_4068: ATP synthase F1, beta subunit [K02112; EC 7.1.2.2, 7.2.2.1]
* Bcell_1178: H+transporting two-sector ATPase alpha/beta subunit domain protein [K02112; EC 7.1.2.2, 7.2.2.1]
* Bcell_4069: ATP synthase F1, gamma subunit [K02115]
* Bcell_4071: ATP synthase F1, delta subunit [K02113]
* Bcell_4067: ATP synthase F1, epsilon subunit [K02114]
* Bcell_4074: ATP synthase F0, A subunit [K02108]
* Bcell_4072: ATP synthase F0, B subunit [K02109]
* Bcell_4073: ATP synthase F0, C subunit [K02110]
* Bcell_1403: Inorganic diphosphatase [K15986; EC 3.6.1.1]
* Bcell_3571: HAD-superfamily hydrolase, subfamily IA, variant 1 [K06019; EC 3.6.1.1]
* Bcell_0512: Polyphosphate kinase [K00937; EC 2.7.4.1]
* Bcell_1630: Polyphosphate kinase [K00937; EC 2.7.4.1]

Modules complete in this genome:
* Cytochrome bc1 complex respiratory unit (M00151)
* Cytochrome c oxidase, prokaryotes (M00155)
* F-type ATPase, prokaryotes and chloroplasts (M00157)
